L-methionine biosynthesis via salvage pathway in Thalassolituus maritimus

Class: Amino-acid biosynthesis. Proteins placed by automatic annotation (unreviewed entries).

Sub-pathway: L-methionine from S-methyl-5-thio-alpha-D-ribose 1-phosphate
Step 1 of 6: S-methyl-5-thioribose-1-phosphate isomerase (EC 5.3.1.23). Genes: mtnA (SAMN05421686_107200, A0A1N7NQL6)
  5-(methylsulfanyl)-alpha-D-ribose 1-phosphate = 5-(methylsulfanyl)-D-ribulose 1-phosphate [RHEA:19989]
  5-deoxy-alpha-D-ribose 1-phosphate = 5-deoxy-D-ribulose 1-phosphate [RHEA:61296]
Step 2 of 6: methylthioribulose 1-phosphate dehydratase (EC 4.2.1.109). Genes: mtnB (SAMN05421686_107199, A0A1N7NQU1)
  5-(methylsulfanyl)-D-ribulose 1-phosphate = 5-methylsulfanyl-2,3-dioxopentyl phosphate + H2O [RHEA:15549]
Step 3 of 6: acireductone synthase (EC 3.1.3.77). Genes: mtnC (SAMN05421686_107197, A0A1N7NQX2)
  5-methylsulfanyl-2,3-dioxopentyl phosphate + H2O = 1,2-dihydroxy-5-(methylsulfanyl)pent-1-en-3-one + phosphate [RHEA:21700]
Step 5 of 6: acireductone dioxygenase (Ni(2+)-requiring) (EC 1.13.11.53); acireductone dioxygenase (Fe(2+)-requiring) (EC 1.13.11.54). Genes: mtnD (SAMN05421686_107198, A0A1N7NQH5)
  1,2-dihydroxy-5-(methylsulfanyl)pent-1-en-3-one + O2 = 3-(methylsulfanyl)propanoate + CO + formate + 2 H(+) [RHEA:14161]
  1,2-dihydroxy-5-(methylsulfanyl)pent-1-en-3-one + O2 = 4-methylsulfanyl-2-oxobutanoate + formate + 2 H(+) [RHEA:24504]
